Organism: Glaucidium brasilianum. Proteins placed by automatic annotation (unreviewed entries).

Sub-pathway: CTP from UDP
Step 2 of 2: CTP synthase (glutamine hydrolyzing) (EC 6.3.4.2). Genes: Ctps1 (GLABRA_R11144, A0A7L0RLS6), Ctps2 (GLABRA_R02373, A0A7L0RWS4)
  UTP + L-glutamine + ATP + H2O = CTP + L-glutamate + ADP + phosphate + 2 H(+) [RHEA:26426]

Pathway: CTP biosynthesis via de novo pathway (pyrimidine metabolism) in Glaucidium brasilianum.
